CTP biosynthesis via de novo pathway in Certhia familiaris

Class: Pyrimidine metabolism. Proteins placed by automatic annotation (unreviewed entries).

Sub-pathway: CTP from UDP
Step 2 of 2: CTP synthase (glutamine hydrolyzing) (EC 6.3.4.2). Genes: Ctps2 (CERFAM_R13421, A0A851S5F1), Ctps1 (CERFAM_R08021, A0A851S876)
  UTP + L-glutamine + ATP + H2O = CTP + L-glutamate + ADP + phosphate + 2 H(+) [RHEA:26426]
